MapMan bin: Carbohydrate metabolism > nucleotide sugar biosynthesis > UDP-N-acetylglucosamine biosynthesis > de novo biosynthesis > UDP-N-acetylglucosamine pyrophosphorylase
Species: Trifolium pratense
Database: MapMan bin assignment (PLAZA 5.0)
Identifier: 3.13.9.1.4
Parent bin: Carbohydrate metabolism > nucleotide sugar biosynthesis > UDP-N-acetylglucosamine biosynthesis > de novo biosynthesis

Genes assigned to this bin (1):
- TPR.G2935
